Inositol phosphate metabolism - Enterocloster bolteae
KEGG pathway cbol00562
Organism: Enterocloster bolteae (Prokaryotes > Bacteria > Clostridia > Enterocloster)
Genes are placed on KEGG's reference pathway by orthology. The organism may not use every step.
Class: Metabolism > Carbohydrate metabolism

[Reactions]
  1D-myo-Inositol 3-phosphate => myo-Inositol. 1D-myo-Inositol 3-phosphate + H2O <=> myo-Inositol + Orthophosphate (R01187, EC 3.1.3.25). Catalysed by myo-inositol-1(or 4)-monophosphatase: CGC65_18265.
  Inositol 1-phosphate => myo-Inositol. Inositol 1-phosphate + H2O <=> myo-Inositol + Orthophosphate (R01185, EC 3.1.3.25). Catalysed by myo-inositol-1(or 4)-monophosphatase: CGC65_18265.
  5-Deoxy-D-glucuronate <=> 2-Deoxy-5-keto-D-gluconic acid (R08503, EC 5.3.1.30). Catalysed by 5-deoxy-glucuronate isomerase: CGC65_29150.
  Glycerone phosphate => D-Glyceraldehyde 3-phosphate. D-Glyceraldehyde 3-phosphate <=> Glycerone phosphate (R01015, EC 5.3.1.1). Catalysed by triosephosphate isomerase (TIM): CGC65_10415, CGC65_25550.
  myo-Inositol 4-phosphate => myo-Inositol. myo-Inositol 4-phosphate + H2O <=> myo-Inositol + Orthophosphate (R01186, EC 3.1.3.25). Catalysed by myo-inositol-1(or 4)-monophosphatase: CGC65_18265.
  scyllo-Inositol <=> 2,4,6/3,5-Pentahydroxycyclohexanone. scyllo-Inositol + NADP+ <=> 2,4,6/3,5-Pentahydroxycyclohexanone + NADPH + H+ (R09954, EC 1.1.1.-). Catalysed by scyllo-inositol 2-dehydrogenase (NADP+): CGC65_15715, CGC65_30335.
